Organism: Rotaria sordida. Proteins placed by automatic annotation (unreviewed entries).

Sub-pathway: sn-glycerol 3-phosphate from glycerol
Step 1 of 1: glycerol kinase (EC 2.7.1.30). Genes: JXQ802_LOCUS8055 (A0A813Y333), JXQ802_LOCUS8150 (A0A813Y9F6)
  glycerol + ATP = sn-glycerol 3-phosphate + ADP + H(+) [RHEA:21644]

Not placed at a step:
Other members. Genes: JXQ802_LOCUS2896 (A0A813R115), JXQ802_LOCUS3014 (A0A813R3D6), JXQ802_LOCUS5409 (A0A813U8D9), JXQ802_LOCUS5364 (A0A819F6J9)

Pathway: glycerol degradation via glycerol kinase pathway (polyol metabolism) in Rotaria sordida.
